Organism: Homo sapiens
Evidence: text mining, prediction, high-throughput screens or automatic expansion of pathway diagrams; not curated as such by hand

Text-mined or predicted regulation:
1. Transcription factors without a cited paper, each regulates transcription of [this gene product]: CEBPA, ETS1, FOS [PAZAR, DoRothEA confidence D]; E2F1 [RegNetwork, TRED, DoRothEA confidence D]

Target: UPF3B
Identifier: Q9BZI7
Protein name: Regulator of nonsense transcripts 3B